Organism: Nostoc edaphicum CCNP1411. Proteins placed by automatic annotation (unreviewed entries).

Other members. Genes: HUN01_18075 (A0A7D7LDV4)

Pathway: glycosylphosphatidylinositol-anchor biosynthesis (glycolipid biosynthesis) in Nostoc edaphicum CCNP1411.
